A KEGG organism pathway
Organism: Macaca mulatta (rhesus monkey) (Eukaryotes > Animals > Mammals > Primates)
Derived from the reference map by orthology, which does not show that the pathway is active here.

## Interactions and regulation (reference wiring, genes placed by orthology)
- CACNA1G/CACNA1H/CACNA1I is linked to TRPC1/TRPC4/TRPC5 (relation type not given).
- GABBR1/GABBR2 is linked to KCNJ11 group (KCNJ11, KCNJ3, KCNJ6, KCNJ9, KCNJ5) (relation type not given).
- Estradiol-17beta is linked to KISS1 (relation type not given).
- KISS1 is linked to KISS1R (relation type not given).
- KISS1R is linked to GNAQ/GNA11, PIK3R1 group (PIK3R1, PIK3R3, PIK3R2, PIK3CA, PIK3CD, PIK3CB) and ARRB1/ARRB2 (relation type not given).
- GNAQ/GNA11 is linked to PLCB2 group (PLCB2, PLCB3, PLCB1, PLCB4) (relation type not given).
- PLCB2 group is linked to Diacylglycerol and D-myo-Inositol 1,4,5-trisphosphate (relation type not given).
- Diacylglycerol is linked to PRKCA/PRKCB/PRKCG, TRPC1/TRPC4/TRPC5 and KCNJ11 group (relation type not given).
- PRKCA/PRKCB/PRKCG is linked to HRAS/KRAS/NRAS and KCNN1 group (KCNN1, KCNN2, KCNN3, KCNN4) (relation type not given).
- HRAS/KRAS/NRAS is linked to RAF1 (relation type not given).
- RAF1 is linked to MAP2K1/MAP2K2 (relation type not given).
- MAP2K1/MAP2K2 is linked to MAPK1/MAPK3 (relation type not given).
- MAPK1/MAPK3 is linked to GNRH1/GNRH2 (relation type not given).
- D-myo-Inositol 1,4,5-trisphosphate is linked to ITPR1/ITPR2/ITPR3 (relation type not given).
- ITPR1/ITPR2/ITPR3 is linked to Calcium cation (relation type not given).
- Calcium cation is linked to PRKCA/PRKCB/PRKCG (relation type not given).
- ARRB1/ARRB2 is linked to MAPK1/MAPK3 (relation type not given).
- PIK3R1 group is linked to AKT1/AKT2/AKT3 (relation type not given).
- AKT1/AKT2/AKT3 is linked to GNRH1/GNRH2 (relation type not given).
- Testosterone is linked to KISS1 (relation type not given).
- Estradiol-17beta is linked to ESR2 and GPER1 (relation type not given).
- ESR2 is linked to CACNA1G, CACNA1H and CACNA1I (relation type not given).

## Genes
- PIK3CA (709959): phosphatidylinositol 4,5-bisphosphate 3-kinase catalytic subunit alpha isoform [K00922; EC 2.7.1.153]
- PIK3CD (710552): phosphatidylinositol 4,5-bisphosphate 3-kinase catalytic subunit delta isoform isoform X1 [K00922; EC 2.7.1.153]
- PIK3CB (716098): phosphatidylinositol 4,5-bisphosphate 3-kinase catalytic subunit beta isoform isoform X1 [K00922; EC 2.7.1.153]
- PIK3R1 (698996): phosphatidylinositol 3-kinase regulatory subunit alpha [K02649]
- PIK3R3 (707310): phosphatidylinositol 3-kinase regulatory subunit gamma [K02649]
- PIK3R2 (719367): phosphatidylinositol 3-kinase regulatory subunit beta [K02649]
- PRKCA (718412): protein kinase C alpha type [K02677; EC 2.7.11.13]
- HRAS (698830): GTPase HRas [K02833]
- GPER1 (696625): G-protein coupled estrogen receptor 1 [K04246]
- RAF1 (694725): RAF proto-oncogene serine/threonine-protein kinase [K04366; EC 2.7.11.1]
- MAP2K1 (710415): dual specificity mitogen-activated protein kinase kinase 1 [K04368; EC 2.7.12.2]
- MAP2K2 (721821): dual specificity mitogen-activated protein kinase kinase 2 isoform X1 [K04369; EC 2.7.12.2]
- MAPK1 (698569): mitogen-activated protein kinase 1 [K04371; EC 2.7.11.24]
- MAPK3 (708938): mitogen-activated protein kinase 3 isoform X1 [K04371; EC 2.7.11.24]
- ARRB1 (695250): beta-arrestin-1 isoform X4 [K04439]
- ARRB2 (709399): beta-arrestin-2 isoform X1 [K04439]
- AKT1 (697747): RAC-alpha serine/threonine-protein kinase [K04456; EC 2.7.11.1]
- AKT2 (700591): RAC-beta serine/threonine-protein kinase [K04456; EC 2.7.11.1]
- AKT3 (714717): RAC-gamma serine/threonine-protein kinase [K04456; EC 2.7.11.1]
- GABBR1 (708987): gamma-aminobutyric acid type B receptor subunit 1 precursor [K04615]
- GABBR2 (718019): gamma-aminobutyric acid type B receptor subunit 2 [K04615]
- GNAQ (705680): guanine nucleotide-binding protein G(q) subunit alpha [K04634]
- GNA11 (721649): guanine nucleotide-binding protein subunit alpha-11 [K04635]
- CACNA1C (721721): voltage-dependent L-type calcium channel subunit alpha-1C isoform X13 [K04850]
- CACNA1D (693924): voltage-dependent L-type calcium channel subunit alpha-1D isoform X1 [K04851]
- CACNA1F (715787): voltage-dependent L-type calcium channel subunit alpha-1F [K04853]
- CACNA1G (706230): voltage-dependent T-type calcium channel subunit alpha-1G isoform X1 [K04854]
- CACNA1H (722407): voltage-dependent T-type calcium channel subunit alpha-1H isoform X1 [K04855]
- CACNA1I (708146): voltage-dependent T-type calcium channel subunit alpha-1I isoform X1 [K04856]
- CACNA1S (708706): voltage-dependent L-type calcium channel subunit alpha-1S [K04857]
- KCNN1 (720091): potassium intermediate/small conductance calcium-activated channel subfamily N member 1 [K04942]
- KCNN2 (695374): small conductance calcium-activated potassium channel protein 2 isoform X1 [K04943]
- KCNN3 (574397): potassium intermediate/small conductance calcium-activated channel subfamily N member 3 [K04944]
- KCNN4 (712383): intermediate conductance calcium-activated potassium channel protein 4 [K04945]
- HCN1 (704286): hyperpolarization activated cyclic nucleotide-gated potassium channel 1 [K04954]
- HCN2 (100425114): potassium/sodium hyperpolarization-activated cyclic nucleotide-gated channel 2 [K04955]
- HCN3 (717719): hyperpolarization activated cyclic nucleotide-gated potassium channel 3 [K04956]
- ITPR1 (703669): inositol 1,4,5-trisphosphate receptor type 1 isoform X1 [K04958]
- ITPR2 (708714): inositol 1,4,5-trisphosphate receptor type 2 isoform X1 [K04959]
- ITPR3 (718040): inositol 1,4,5-trisphosphate receptor type 3 isoform X1 [K04960]
- TRPC1 (714334): short transient receptor potential channel 1 [K04964]
- TRPC4 (695636): transient receptor potential cation channel subfamily C member 4 [K04967]
- TRPC5 (707171): short transient receptor potential channel 5 [K04968]
- KCNJ3 (696473): G protein-activated inward rectifier potassium channel 1 [K04997]
- KCNJ5 (714799): G protein-activated inward rectifier potassium channel 4 [K04999]
- KCNJ6 (693675): G protein-activated inward rectifier potassium channel 2 isoform X1 [K05000]
- KCNJ9 (719597): G protein-activated inward rectifier potassium channel 3 [K05002]
- KCNJ11 (696722): ATP-sensitive inward rectifier potassium channel 11 [K05004]
- GNRH1 (613033): progonadoliberin-1 precursor [K05252]
- GNRH2 (619516): progonadoliberin-2 precursor [K05252]
- PLCB2 (701951): 1-phosphatidylinositol 4,5-bisphosphate phosphodiesterase beta-2 [K05858; EC 3.1.4.11]
- PLCB3 (717764): 1-phosphatidylinositol 4,5-bisphosphate phosphodiesterase beta-3 [K05858; EC 3.1.4.11]
- PLCB1 (718387): 1-phosphatidylinositol 4,5-bisphosphate phosphodiesterase beta-1 [K05858; EC 3.1.4.11]
- PLCB4 (718418): 1-phosphatidylinositol 4,5-bisphosphate phosphodiesterase beta-4 isoform X3 [K05858; EC 3.1.4.11]
- SPP1 (704930): osteopontin precursor [K06250]
- KRAS (707977): GTPase KRas [K07827]
- NRAS (709089): GTPase NRas [K07828]
- KISS1R (574305): KISS1 receptor [K08374]
- LHB (100429401): lutropin subunit beta precursor [K08521]
- CGA (697859): glycoprotein hormones alpha chain [K08522]
- ESR2 (574110): estrogen receptor beta [K08551]
- PRKCB (701195): protein kinase C beta type [K19662; EC 2.7.11.13]
- PRKCG (720263): protein kinase C gamma type [K19663; EC 2.7.11.13]
- KISS1 (574306): LOW QUALITY PROTEIN: metastasis-suppressor KiSS-1 [K23140]

Name of this pathway: GnRH secretion - Macaca mulatta (rhesus monkey)
KEGG pathway mcc04929
Class: Organismal Systems > Endocrine system

Hypothalamic gonadotropin-releasing hormone (GnRH) neurons are key regulators of reproduction. They release GnRH into the portal circulation. In turn, GnRH stimulates the pituitary gland to secrete follicle-stimulating hormone and luteinizing hormone (LH) to regulate gonadal functions. Gonadal steroids provide feedback to regulate GnRH release. GnRH neurons express the kisspeptin receptor, GPR 54, and kisspeptins potently stimulate the release of GnRH by depolarising and inducing sustained action potential firing in GnRH neurons. It is also demonstrated that Kisspeptin-GPR54 system positively regulates the GnRH expression  with a time course consistent with activation of Akt and MAP kinase signaling pathways.
